One subsystem of AGORA2 Pediococcus acidilactici ERR2221292, a genome-scale metabolic model of Pediococcus acidilactici ERR2221292, version 2.01: 6 reactions and 4 genes.
Reactions are grouped by the subsystem they have in other AGORA2 strains.

1. 1,4-beta-D-Glucan glucohydrolase, EC 3.2.1.21
   cellobiose + H2O → 2 D-glucose  (cytoplasm)
   Genes: ERR2221292.contigs.RAST.CDS.1895

2. beta-glucosidase (methyl-alpha-D-glucoside), EC 3.2.1.21
   H2O + alpha-Methyl-D-glucoside ⇌ D-glucose + methanol  (cytoplasm)
   Genes: ERR2221292.contigs.RAST.CDS.1895

3. beta-glucosidase, EC 3.2.1.21
   H2O + beta-Methylglucoside ⇌ D-glucose + methanol  (cytoplasm)
   Genes: ERR2221292.contigs.RAST.CDS.1895

4. Alpha-Glucosidase, EC 3.2.1.20
   H2O + Maltose → 2 D-glucose  (cytoplasm)
   Genes: ERR2221292.contigs.RAST.CDS.1065

5. maltose O-acetyltransferase, EC 2.3.1.79
   Acetyl-CoA + Maltose ⇌ Acetyl-maltose + CoA  (cytoplasm)
   Genes: ERR2221292.contigs.RAST.CDS.1071

6. trehalose-6-phosphate hydrolase, EC 3.2.1.93
   H2O + alpha,alpha-Trehalose 6-phosphate → D-Glucose 6-phosphate + D-glucose  (cytoplasm)
   Genes: ERR2221292.contigs.RAST.CDS.1967

Subsystem: Starch and sucrose metabolism